D-alanine biosynthesis in Chitinophaga flava

Class: Amino-acid biosynthesis. Proteins placed by automatic annotation (unreviewed entries).

Sub-pathway: D-alanine from L-alanine
Step 1 of 1: alanine racemase (EC 5.1.1.1). Genes: DF182_10760 (A0A365Y6G6)
  L-alanine = D-alanine [RHEA:20249]
